Organism: Paenibacillus lutimineralis. Proteins placed by automatic annotation (unreviewed entries).

Sub-pathway: 2-dehydro-3-deoxy-D-gluconate from pectin
Step 4 of 5: 5-dehydro-4-deoxy-D-glucuronate isomerase (EC 5.3.1.17). Genes: kduI (EI981_07915, A0A3S9UVP5)
  5-dehydro-4-deoxy-D-glucuronate = 3-deoxy-D-glycero-2,5-hexodiulosonate [RHEA:23896]

Pathway: pectin degradation (glycan metabolism) in Paenibacillus lutimineralis.
